Organism: Runella defluvii. Proteins placed by automatic annotation (unreviewed entries).

Sub-pathway: D-glyceraldehyde 3-phosphate and acetaldehyde from 2-deoxy-alpha-D-ribose 1-phosphate
Step 2 of 2: deoxyribose-phosphate aldolase (EC 4.1.2.4). Genes: deoC (FHS57_005588, A0A7W6ET90)
  2-deoxy-D-ribose 5-phosphate = D-glyceraldehyde 3-phosphate + acetaldehyde [RHEA:12821]

Pathway: 2-deoxy-D-ribose 1-phosphate degradation (carbohydrate degradation) in Runella defluvii.
